UDP-α-D-glucuronate biosynthesis (from myo-inositol)

Organism: Linum usitatissimum
Source: FlaxCyc enzyme list, placed on PMN pathways by enzyme name (computationally predicted pathway/genome database)

Identifier: PWY-4841
Synonyms: UDP-D-GlcA biosynthesis; UDP-D-glucuronic acid biosynthesis; inositol oxidation pathway
Pathway class: Cyclitol Degradation; UDP-sugar Biosynthesis
Linked pathways: UDP-α-D-glucuronate -> UDP-α-D-galacturonate biosynthesis I (from UDP-D-glucuronate) -> UDP-α-D-xylose biosynthesis
Evidence in the reference record: experimental
References: PMID 14976233, 15660207, 11554483, 5570433

Summary (from the reference record of this pathway):
General Background In plants, a large amount of the cell-wall biomass is derived from the precursor UDP-glucuronate (UDP-GlcA) through the complex interconversion of nucleotide sugars (for review see [PMID 15134748]). UDP-GlcA is converted to a number of other sugars including UDP-galacturonate, UDP-xylose and UDP-arabinose. UDP-GlcA is synthesized in plants via two independent routes. The more predominant route involves the direct oxidation of UDP-glucose by UDP-glucose dehydrogenase (see UDP-α-D-glucose + H2O + 2 NAD+ => UDP-α-D-glucuronate + 2 NADH + 3 H+). A second pathway (this pathway) however has been described in plants and relies on the oxygenation of myo-inositol. Free myo-inositol is synthesized from glucose-6-phosphate, phytate or acquired from exogenous sources. Key Notes on the Enzymes: Within the inositol oxygenase pathway, myo-inositol is converted into free GlcA by myo-inositol oxygenase (MIOX, EC 1.13.99.1). This enzyme is a key committing step in the pathway as it catalyzes the thermodynamically irreversible oxygenative cleavage of myo-inositol to GlcA. The second step of the pathway involves the conversion of GlcA into GlcA 1-phosphate. This reaction is catalyzed by a glucuronokinase in the presence of ATP and Mg2+. This catalytic activity has been reported in several plants (for example, Zea mays, Nicotiana tabacum, and Glycine max ). It was first characterized in more detail only in Phaseolus aureus and Lilium longifolium [PMID 192151, 13661996], but work on the latter enzyme eventually allowed for the identification of a full-length functional glucuronokinase in Arabidopsis thaliana [PMID 19951951]. The last step of the pathway is catalyzed by enzymes with UDP-glucuronate pyrophosphate activity. One enzyme partially purified from barley seedlings was shown to catalyze the conversion of GlcA 1-phosphate into UDP-GlcA [PMID 5570433]. The study of this enzyme suggested that the production of UDP-GlcA from myo-inositol might be the predominant route in young barley seedlings. A second enzyme isolated from pea sprouts was also shown to catalyze this reaction. Interestingly, this enzyme was able to convert a wide range of monosaccharides 1-phosphate to their activated UDP-sugar form. This enzyme was postulated to be involved in the formation of UDP-sugars at the end of salvage pathways in higher plants [PMID 15326166].

Steps:
1. dioxygen + myo-inositol => aldehydo-D-glucuronate + H+ + H2O (EC 1.13.99.1; MYO-INOSITOL-OXYGENASE-RXN)
   enzyme: myo-inositol oxygenase, encoded by LUS10012923.G, LUS10041030.G, LUS10006198.G, LUS10035005.G
2. D-glucopyranuronate + ATP => α-D-glucuronate 1-phosphate + ADP + H+ (EC 2.7.1.43; GLUCURONOKINASE-RXN)
   enzyme: glucuronokinase, encoded by LUS10022282.G, LUS10003665.G
3. H+ + α-D-glucuronate 1-phosphate + UTP <=> UDP-α-D-glucuronate + diphosphate (EC 2.7.7.44; 2.7.7.44-RXN)
   enzyme: glucuronate-1-phosphate uridylyltransferase, encoded by LUS10000971.G, LUS10028658.G

Genes (8): LUS10012923.G, LUS10041030.G, LUS10006198.G, LUS10035005.G, LUS10022282.G, LUS10003665.G, LUS10000971.G, LUS10028658.G
